3,4-dihydroxybenzoate biosynthesis in Babjeviella inositovora NRRL Y-12698

Class: Aromatic compound metabolism. Proteins placed by automatic annotation (unreviewed entries).

Sub-pathway: 3,4-dihydroxybenzoate from 3-dehydroquinate
Step 1 of 2: 3-dehydroquinate dehydratase (EC 4.2.1.10). Genes: DQD1 (BABINDRAFT_182285, A0A1E3R0D0)
  3-dehydroquinate = 3-dehydroshikimate + H2O [RHEA:21096]
